GMP biosynthesis in Keratinibaculum paraultunense

Class: Purine metabolism. Proteins placed by automatic annotation (unreviewed entries).

Sub-pathway: GMP from XMP (L-Gln route)
Step 1 of 1: GMP synthase (glutamine-hydrolyzing) (EC 6.3.5.2). Genes: guaA (EDD65_10134, A0A4R3KYZ7)
  XMP + L-glutamine + ATP + H2O = GMP + L-glutamate + AMP + diphosphate + 2 H(+) [RHEA:11680]
